# Nitrogen metabolism - Pseudomonas poae
KEGG pathway ppz00910
Organism: Pseudomonas poae (Prokaryotes > Bacteria > other Gammaproteobacteria > Pseudomonas)
Projected from a reference pathway through KEGG orthologs, so not all of it need apply to this organism.
Class: Metabolism > Energy metabolism

The biological process of the nitrogen cycle is a complex interplay among different microorganisms catalyzing different reactions, where nitrogen is found in various oxidation states ranging from +5 in nitrate to -3 in ammonia. The core nitrogen cycle involves four reduction pathways and two oxidation pathways. Nitrogen fixation is the process of reducing atmospheric molecular nitrogen to ammonia, a biologically useful reduced form incorporated into amino acids and other vital compounds. The ability of fixing atmospheric nitrogen by the nitrogenase enzyme complex is present in restricted prokaryotes (diazotrophs). The other reduction pathways are assimilatory nitrate reduction and dissimilatory nitrate reduction both for conversion to ammonia, and denitrification. Denitrification is a respiration in which nitrate or nitrite is reduced as a terminal electron acceptor under low oxygen or anoxic conditions, producing gaseous nitrogen compounds (N2, NO and N2O) to the atmosphere. The two oxidation pathways are nitrification and anaerobic ammonium oxidation (anammox). Nitrification is the oxidation of ammonia (NH3) with oxygen into nitrite followed by the oxidation of nitrite into nitrate. The first step is performed by ammonia-oxidizing microorganisms (e.g., Nitrosomonas and Nitrosococcus) and the second step by nitrite-oxidizing microorganisms (e.g., Nitrobacter). Anammox is a biochemical process of oxidizing ammonium (NH4+) into dinitrogen gas (N2) using nitrite as an electron acceptor. It occurs in the anammoxosome, a membrane bound compartment inside the cytoplasm, of anammox bacteria (e.g., Planctomycetes).

Assimilatory nitrate reduction, nitrate => ammonia (module M00531, complete in this genome):
Step 1: Nitrate <=> Nitrite. Nitrite + Acceptor + H2O <=> Nitrate + Reduced acceptor (R00798, EC 1.7.99.-). Catalysed by assimilatory nitrate reductase catalytic subunit: H045_13950.
Step 2: Nitrite => Ammonia. Ammonia + 3 NAD+ + 2 H2O <=> Nitrite + 3 NADH + 3 H+ (R00787, EC 1.7.1.4). Catalysed by nitrite reductase [NAD(P)H] small subunit: H045_13945; nitrite reductase [NAD(P)H] large subunit: H045_13940. Alternatively: Ammonia + 3 NADP+ + 2 H2O <=> Nitrite + 3 NADPH + 3 H+ (R00789, EC 1.7.1.4). Catalysed by nitrite reductase [NAD(P)H] small subunit: H045_13945; nitrite reductase [NAD(P)H] large subunit: H045_13940.

Further reactions:
* Ammonia => L-Glutamine. ATP + L-Glutamate + Ammonia <=> ADP + Orthophosphate + L-Glutamine (R00253, EC 6.3.1.2). Catalysed by glutamine synthetase: H045_06320, H045_07910, H045_19635, H045_19640, H045_22605.
* L-Glutamate <=> Ammonia. L-Glutamate + NAD+ + H2O <=> 2-Oxoglutarate + Ammonia + NADH + H+ (R00243, EC 1.4.1.2). Catalysed by glutamate dehydrogenase: H045_09595.
* L-Glutamate <=> Ammonia. L-Glutamate + NADP+ + H2O <=> 2-Oxoglutarate + Ammonia + NADPH + H+ (R00248, EC 1.4.1.13). Catalysed by glutamate synthase (NADPH) large chain: gltB (H045_22950); glutamate synthase (NADPH) small chain: gltD (H045_22955).
* L-Glutamine => L-Glutamate. 2 L-Glutamate + NADP+ <=> L-Glutamine + 2-Oxoglutarate + NADPH + H+ (R00114, EC 1.4.1.13). Catalysed by glutamate synthase (NADPH) large chain: gltB; glutamate synthase (NADPH) small chain: gltD.
* CO2 => HCO3-. HCO3- + H+ <=> CO2 + H2O (R10092, EC 4.2.1.1). Catalysed by carbonic anhydrase: H045_00050, H045_21385.
* 2-Nitropropane => Nitrite. Ethylnitronate + Oxygen + Reduced FMN <=> Acetaldehyde + Nitrite + FMN + H2O (R00025, EC 1.13.12.16). Catalysed by nitronate monooxygenase: H045_08425.
* Nitrile => Ammonia. Nitrile + 2 H2O <=> Carboxylate + Ammonia (R00540, EC 3.5.5.1). Catalysed by nitrilase: H045_09705.

Other genes on the map:
* H045_13930: nitrite transporter [K02575]

Modules complete in this genome:
* Assimilatory nitrate reduction, nitrate => ammonia (M00531)
